Glycosylphosphatidylinositol (GPI)-anchor biosynthesis - Meleagris gallopavo (turkey)
KEGG pathway mgp00563
Organism: Meleagris gallopavo (turkey) (Eukaryotes > Animals > Birds > Galliformes)
Genes are placed on KEGG's reference pathway by orthology. The organism may not use every step.
Class: Metabolism > Glycan biosynthesis and metabolism

GPI-anchor biosynthesis, core oligosaccharide (module M00065, complete in this genome)
1) 1-Phosphatidyl-D-myo-inositol => (GlcNAc)1 (Ino-P)1. UDP-N-acetyl-D-glucosamine + 1-Phosphatidyl-D-myo-inositol <=> UDP + G00143 (R05916, EC 2.4.1.198). Catalysed by phosphatidylinositol N-acetylglucosaminyltransferase subunit A: PIGA (100541649); phosphatidylinositol N-acetylglucosaminyltransferase subunit H: PIGH (100540382); phosphatidylinositol N-acetylglucosaminyltransferase subunit C: PIGC (100539098); phosphatidylinositol N-acetylglucosaminyltransferase subunit Q: PIGQ (100549329); phosphatidylinositol N-acetylglucosaminyltransferase subunit P: PIGP (100544696); dolichol phosphate-mannose biosynthesis regulatory protein: DPM2 (100543070); phosphatidylinositol N-acetylglucosaminyltransferase subunit Y: PIGY (100551149).
2) (GlcNAc)1 (Ino-P)1 => (GlcN)1 (Ino-P)1. G00143 + H2O <=> G00144 + Acetate (R05917, EC 3.5.1.89). Catalysed by N-acetylglucosaminylphosphatidylinositol deacetylase: PIGL (100546427).
3) (GlcN)1 (Ino-P)1 => (GlcN)1 (Ino(acyl)-P)1. G00144 + Palmitoyl-CoA <=> G00145 + CoA (R05918, EC 2.3.-.-). Catalysed by glucosaminylphosphatidylinositol acyltransferase: PIGW (100541170).
4) (GlcN)1 (Ino(acyl)-P)1 => (GlcN)1 (Ino(acyl)-P)1 (Man)1. Dolichyl phosphate D-mannose + G00145 <=> Dolichyl phosphate + G00146 (R05919, EC 2.4.1.-). Catalysed by GPI mannosyltransferase 1 subunit M: PIGM (104909660); GPI mannosyltransferase 1 subunit X: PIGX (100541565).
5) (GlcN)1 (Ino(acyl)-P)1 (Man)1 <=> (GlcN)1 (Ino(acyl)-P)1 (Man)2. G00146 + Dolichyl phosphate D-mannose <=> G13128 + Dolichyl phosphate (R12350, EC 2.4.1.-). Catalysed by GPI mannosyltransferase 2: PIGV (100541997).
6) (GlcN)1 (Ino(acyl)-P)1 (Man)2 <=> (GlcN)1 (Ino(acyl)-P)1 (Man)2 (EtN)1 (P)1. G13128 + Phosphatidylethanolamine <=> G00148 + 1,2-Diacyl-sn-glycerol (R12351, EC 2.7.-.-). Catalysed by GPI ethanolamine phosphate transferase 1: PIGN (100545779).
7) (GlcN)1 (Ino(acyl)-P)1 (Man)2 (EtN)1 (P)1 => (GlcN)1 (Ino(acyl)-P)1 (Man)3 (EtN)1 (P)1. Dolichyl phosphate D-mannose + G00148 <=> Dolichyl phosphate + G00149 (R05922, EC 2.4.1.-). Catalysed by GPI mannosyltransferase 3: PIGB (100548101).
8) (GlcN)1 (Ino(acyl)-P)1 (Man)3 (EtN)1 (P)1 => (GlcN)1 (Ino(acyl)-P)1 (Man)3 (EtN)2 (P)2. Phosphatidylethanolamine + G00149 <=> 1,2-Diacyl-sn-glycerol + G13044 (R08107, EC 2.7.-.-). Catalysed by GPI ethanolamine phosphate transferase 2/3 subunit F: PIGF (100544222); GPI ethanolamine phosphate transferase 3 subunit O: PIGO (104914785).
9) (GlcN)1 (Ino(acyl)-P)1 (Man)3 (EtN)2 (P)2 => (GlcN)1 (Ino(acyl)-P)1 (Man)3 (EtN)3 (P)3. Phosphatidylethanolamine + G13044 <=> 1,2-Diacyl-sn-glycerol + G13152 (R12702, EC 2.7.-.-). Catalysed by GPI ethanolamine phosphate transferase 2/3 subunit F: PIGF; ethanolamine phosphate transferase 2 subunit G: PIGG (100542197).

GPI-anchor remodeling (module M00983, complete in this genome)
1) C22970 => C22971. C22970 + H2O <=> C22971 + Hexadecanoic acid (R13398, EC 3.-.-.-). Catalysed by GPI inositol-deacylase: PGAP1 (100547116).
2) C22971 => C22963. C22971 + H2O <=> C22963 + Ethanolamine phosphate (R13399, EC 3.1.-.-). Catalysed by ethanolamine phosphate phosphodiesterase: MPPE1 (100545055).
3) C22963 => C22964. C22963 + H2O <=> C22964 + Unsaturated fatty acid (R13394, EC 3.1.1.-). Catalysed by post-GPI attachment to proteins factor 3: PGAP3 (100547301).
4) C22964 => C22965. C22964 + Stearoyl-CoA <=> C22965 + CoA (R13396, EC 2.3.1.-). Catalysed by post-GPI attachment to proteins factor 2: PGAP2 (100547147).

Further reactions
* (GlcN)1 (Ino-P)1 => 6-(alpha-D-glucosaminyl)-1D-myo-inositol. G00144 + H2O <=> 6-(alpha-D-glucosaminyl)-1D-myo-inositol + Phosphatidate (R06623, EC 3.1.4.50). Catalysed by glycosylphosphatidylinositol phospholipase D: GPLD1 (100546397).
* Dolichyl phosphate D-mannose + (GlcN)1 (Ino(acyl)-P)1 (Man)3 (EtN)1 (P)1 => (GlcN)1 (Ino(acyl)-P)1 (Man)4 (EtN)1 (P)1. Dolichyl phosphate D-mannose + G00149 <=> Dolichyl phosphate + G00140 (R07129, EC 2.4.1.-). Catalysed by GPI mannosyltransferase 4: PIGZ (100545123).
* (GlcN)1 (Ino(acyl)-P)1 (Man)4 (EtN)1 (P)1 + Phosphatidylethanolamine => (GlcN)1 (Ino(acyl)-P)1 (Man)4 (EtN)2 (P)2. Phosphatidylethanolamine + G00140 <=> 1,2-Diacyl-sn-glycerol + G00141 (R05923, EC 2.7.-.-). Catalysed by GPI ethanolamine phosphate transferase 2/3 subunit F: PIGF; GPI ethanolamine phosphate transferase 3 subunit O: PIGO.
* (GlcN)1 (Ino(acyl)-P)1 (Man)4 (EtN)2 (P)2 + Phosphatidylethanolamine => (GlcN)1 (Ino(acyl)-P)1 (Man)4 (EtN)3 (P)3. Phosphatidylethanolamine + G00141 <=> 1,2-Diacyl-sn-glycerol + G00151 (R05924, EC 2.7.-.-). Catalysed by GPI ethanolamine phosphate transferase 2/3 subunit F: PIGF; ethanolamine phosphate transferase 2 subunit G: PIGG.
* C22972 => Hexadecanoic acid + C22966. C22972 + H2O <=> C22966 + Hexadecanoic acid (R12687, EC 3.-.-.-). Catalysed by GPI inositol-deacylase: PGAP1.
* C22966 => C22967. C22966 + H2O <=> C22967 + Unsaturated fatty acid (R13395, EC 3.1.1.-). Catalysed by post-GPI attachment to proteins factor 3: PGAP3.
* (GlcN)1 (Man)3 (EtN)2 (P)2 (protein)1 (Ino-P)1 => (GalNAc)1 (GlcN)1 (Man)3 (EtN)2 (P)2 (protein)1 (Ino-P)1. UDP-N-acetyl-D-galactosamine + G13046 <=> UDP + G13350 (R13390). Catalysed by post-GPI attachment to proteins factor 4: PGAP4 (100538606).

Other genes on the map
* PIGK (100540443): GPI-anchor transamidase subunit K [K05290]
* PIGS (100543641): GPI-anchor transamidase subunit S [K05291]
* PIGT (100549288): GPI-anchor transamidase subunit T [K05292]
* PIGU (100538551): GPI-anchor transamidase subunit U [K05293]

Modules complete in this genome
* GPI-anchor biosynthesis, core oligosaccharide (M00065)
* GPI-anchor remodeling (M00983)
